UMP biosynthesis via de novo pathway in Endobacterium cereale

Class: Pyrimidine metabolism. Proteins placed by automatic annotation (unreviewed entries).

Sub-pathway: (S)-dihydroorotate from bicarbonate
Step 1 of 3: carbamoyl-phosphate synthase (glutamine-hydrolyzing) (EC 6.3.5.5); glutaminase (EC 3.5.1.2). Genes: carA (GAO09_26700, A0A6A8AIT1)
  hydrogencarbonate + L-glutamine + 2 ATP + H2O = carbamoyl phosphate + L-glutamate + 2 ADP + phosphate + 2 H(+) [RHEA:18633]
  L-glutamine + H2O = L-glutamate + NH4(+) [RHEA:15889]
Step 1 of 3: carbamoyl-phosphate synthase (glutamine-hydrolyzing) (EC 6.3.5.5); carbamoyl-phosphate synthase (ammonia) (EC 6.3.4.16). Genes: carB (GAO09_26740, A0A6A8AIE2)
  hydrogencarbonate + L-glutamine + 2 ATP + H2O = carbamoyl phosphate + L-glutamate + 2 ADP + phosphate + 2 H(+) [RHEA:18633]
  hydrogencarbonate + NH4(+) + 2 ATP = carbamoyl phosphate + 2 ADP + phosphate + 2 H(+) [RHEA:18029]
Step 2 of 3: aspartate carbamoyltransferase (EC 2.1.3.2). Genes: pyrB (GAO09_19790, A0A6A8AED8)
  carbamoyl phosphate + L-aspartate = N-carbamoyl-L-aspartate + phosphate + H(+) [RHEA:20013]
Step 3 of 3: dihydroorotase (EC 3.5.2.3). Genes: pyrC (GAO09_01060, A0A6A8A195)
  (S)-dihydroorotate + H2O = N-carbamoyl-L-aspartate + H(+) [RHEA:24296]

Sub-pathway: orotate from (S)-dihydroorotate (quinone route)
Step 1 of 1: dihydroorotate dehydrogenase (quinone) (EC 1.3.5.2). Genes: pyrD (GAO09_05325, A0A6A8A2W1)
  (S)-dihydroorotate + a quinone = orotate + a quinol [RHEA:30187]

Sub-pathway: UMP from orotate
Step 1 of 2: orotate phosphoribosyltransferase (EC 2.4.2.10). Genes: pyrE (GAO09_01050, A0A6A8A508)
  orotidine 5'-phosphate + diphosphate = orotate + 5-phospho-alpha-D-ribose 1-diphosphate [RHEA:10380]
Step 2 of 2: orotidine-5'-phosphate decarboxylase (EC 4.1.1.23). Genes: pyrF (GAO09_01725, A0A6A8A1G7)
  orotidine 5'-phosphate + H(+) = UMP + CO2 [RHEA:11596]
